Beta-alanine metabolism in Paeniclostridium sordellii R32668
Subsystem of AGORA2 Paeniclostridium sordellii R32668, a genome-scale metabolic model of Paeniclostridium sordellii R32668, version 2.01. It holds 3 reactions and 1 gene.
Reactions are grouped by the subsystem they have in other AGORA2 strains.

1. Aminobutyraldehyde Dehydrogenase, EC 1.2.1.-, 1.2.1.19, 1.2.1.3
   4-Aminobutanal + H2O + NAD+ => 4-Aminobutanoate + 2 H+ + NADH  (cytoplasm)
   Genes: Paeniclostridium_sordellii_R32668__.RAST.CDS.433

2. 4-Aminobutyraldehyde:nad[c]+ oxidoreductase, EC 1.2.1.3
   4-Aminobutanal + H2O + NADP+ <=> 4-Aminobutanoate + 2 H+ + NADPH  (cytoplasm)
   Genes: Paeniclostridium_sordellii_R32668__.RAST.CDS.433

3. Beta-Aminopropion Aldehyde:NAD+ Oxidoreductase
   beta-Aminopropion aldehyde + H2O + NAD+ => beta-alanine + 2 H+ + NADH  (cytoplasm)
   Genes: Paeniclostridium_sordellii_R32668__.RAST.CDS.433